Organism: Limosa lapponica baueri. Proteins placed by automatic annotation (unreviewed entries).

Member: glycogen(starch) synthase (EC 2.4.1.11). Genes: llap_11593 (A0A2I0TWC9)
  [(1->4)-alpha-D-glucosyl](n) + UDP-alpha-D-glucose = [(1->4)-alpha-D-glucosyl](n+1) + UDP + H(+) [RHEA:18549]

Pathway: glycogen biosynthesis (glycan biosynthesis) in Limosa lapponica baueri.
